Organism: Phocoenobacter uteri. Proteins placed by automatic annotation (unreviewed entries).

Sub-pathway: XMP from xanthine
Step 1 of 1: xanthine phosphoribosyltransferase (EC 2.4.2.22); hypoxanthine phosphoribosyltransferase (EC 2.4.2.8). Genes: gpt (NCTC12872_00468, A0A379C9U5)
  XMP + diphosphate = xanthine + 5-phospho-alpha-D-ribose 1-diphosphate [RHEA:10800]
  GMP + diphosphate = guanine + 5-phospho-alpha-D-ribose 1-diphosphate [RHEA:25424]
  IMP + diphosphate = hypoxanthine + 5-phospho-alpha-D-ribose 1-diphosphate [RHEA:17973]

Pathway: XMP biosynthesis via salvage pathway (purine metabolism) in Phocoenobacter uteri.
